# African trypanosomiasis - Phocoena sinus (vaquita)
KEGG pathway psiu05143
Organism: Phocoena sinus (vaquita) (Eukaryotes > Animals > Mammals > Artiodactyla)
The steps and any description are KEGG's general ones. This genome's genes are matched to them by orthology.
Class: Human Diseases > Infectious disease: parasitic

Trypanosoma brucei, the parasite responsible for African trypanosomiasis (sleeping sickness), are spread by the tsetse fly in sub-Saharan Africa. The parasites are able to pass through the blood-brain barrier and cause neurological damage by inducing cytokines like TNF alpha, IFN gamma, and IL1. These cytokines and other metabolites such as nitric oxide and somnogenic prostaglandin D2 disturb circadian rhythms in patients with African trypanosomiasis.

Interactions and regulation (reference wiring, genes placed by orthology):
* TNF induces expression of VCAM1/116742225 [VCAM1], SELE and ICAM1.
* FASLG activates FAS by binding.
* 116762095 [TLR9] activates MYD88.
* THOP1/116761195 [THOP1] inhibits KNG1.
* IFNG induces expression of ICAM1 and IDO1/IDO2.
* F2RL1 activates GNAQ.
* GNAQ indirectly activates PLCB1 group (PLCB1, PLCB4, PLCB2, PLCB3).
* PLCB1 group indirectly activates PRKCA/PRKCB/PRKCG via Calcium cation.

Genes:
* IDO1 (116746627): indoleamine 2,3-dioxygenase 1 [K00463; EC 1.13.11.52]
* IDO2 (116746850): indoleamine 2,3-dioxygenase 2 isoform X1 [K00463; EC 1.13.11.52]
* THOP1 (116751758): thimet oligopeptidase isoform X1 [K01392; EC 3.4.24.15]
* 116761195: LOW QUALITY PROTEIN: thimet oligopeptidase-like [K01392; EC 3.4.24.15]
* PRKCA (116745476): protein kinase C alpha type [K02677; EC 2.7.11.13]
* TNF (116762489): tumor necrosis factor [K03156]
* KNG1 (116753679): kininogen-1 isoform X1 [K03898]
* F2RL1 (116752056): proteinase-activated receptor 2 [K04234]
* FASLG (116739025): tumor necrosis factor ligand superfamily member 6 [K04389]
* FAS (116741753): tumor necrosis factor receptor superfamily member 6 isoform X1 [K04390]
* IL1B (116764546): interleukin-1 beta [K04519]
* GNAQ (116755414): guanine nucleotide-binding protein G(q) subunit alpha [K04634]
* IFNG (116760539): interferon gamma [K04687]
* MYD88 (116761621): myeloid differentiation primary response protein MyD88 isoform X1 [K04729]
* IL6 (116759822): interleukin-6 isoform X1 [K05405]
* IL12A (116753024): interleukin-12 subunit alpha isoform X1 [K05406]
* IL12B (116751765): interleukin-12 subunit beta [K05425]
* IL10 (116757459): interleukin-10 [K05443]
* IL18 (116758597): interleukin 18 [K05482]
* PLCB1 (116740640): LOW QUALITY PROTEIN: 1-phosphatidylinositol 4,5-bisphosphate phosphodiesterase beta-1 [K05858; EC 3.1.4.11]
* PLCB4 (116740954): 1-phosphatidylinositol 4,5-bisphosphate phosphodiesterase beta-4 [K05858; EC 3.1.4.11]
* PLCB2 (116749106): 1-phosphatidylinositol 4,5-bisphosphate phosphodiesterase beta-2 isoform X1 [K05858; EC 3.1.4.11]
* PLCB3 (116758215): 1-phosphatidylinositol 4,5-bisphosphate phosphodiesterase beta-3 [K05858; EC 3.1.4.11]
* LAMA4 (116763363): laminin subunit alpha-4 isoform X1 [K06241]
* ICAM1 (116751656): intercellular adhesion molecule 1 [K06490]
* SELE (116761340): E-selectin isoform X1 [K06494]
* 116742225: vascular cell adhesion molecule 1 [K06527]
* VCAM1 (116744736): vascular cell adhesion protein 1 [K06527]
* APOA1 (116757323): apolipoprotein A-I [K08757]
* 116762095: toll-like receptor 9 isoform X1 [K10161]
* NPPA (116760402): natriuretic peptides A [K12334]
* 116739661: hemoglobin subunit alpha [K13822]
* 116739968: hemoglobin subunit alpha [K13822]
* 116757837: hemoglobin subunit beta [K13823]
* PRKCB (116739537): protein kinase C beta type isoform X1 [K19662; EC 2.7.11.13]
* PRKCG (116743766): protein kinase C gamma type [K19663; EC 2.7.11.13]
